One subsystem of EMBL GEMs Actinocatenispora sera NRRL B 24477, a genome-scale metabolic model of Actinocatenispora sera NRRL B 24477: 6 reactions and 1 gene.
The model file names no subsystems; reactions are grouped by the subsystem or pathway that their identifiers have in BiGG, VMH, KEGG or MetaCyc, so a group may be only a fragment of its pathway.

1. 3  nucleotidase  3  AMP, EC 3.1.3.6
   H2O + 3'-AMP → Adenosine + Phosphate  (cytosol)
   Genes: WP_030445562.1

2. 3  nucleotidase  3  UMP, EC 3.1.3.6
   H2O + 3'-UMP → Phosphate + Uridine  (cytosol)
   Genes: WP_030445562.1

3. 3  nucleotidase  3  cMP, EC 3.1.3.6
   H2O + 3'-cmp → Cytidine + Phosphate  (cytosol)
   Genes: WP_030445562.1

4. 3  nucleotidase  guanosine 3  phosphate, EC 3.1.3.6
   H2O + 3'-GMP → Guanosine + Phosphate  (cytosol)
   Genes: WP_030445562.1

5. Deoxycytidine kinase, EC 2.7.1.145, 2.7.1.213, 2.7.1.74
   ATP + Deoxycytidine → ADP + DCMP + H+  (cytosol)

6. Uricase, EC 1.7.3.3
   2 H2O + O2 + Urate → Allantoin + CO2 + Hydrogen peroxide  (cytosol)

Subsystem: Nucleotides and nucleic acids